(R)-pantothenate biosynthesis in Oceanospirillum sediminis

Class: Cofactor biosynthesis. Proteins placed by automatic annotation (unreviewed entries).

Sub-pathway: (R)-pantoate from 3-methyl-2-oxobutanoate
Step 1 of 2: 3-methyl-2-oxobutanoate hydroxymethyltransferase (EC 2.1.2.11). Genes: panB (H4O21_15875, A0A839IRY4)
  (6R)-5,10-methylene-5,6,7,8-tetrahydrofolate + 3-methyl-2-oxobutanoate + H2O = 2-dehydropantoate + (6S)-5,6,7,8-tetrahydrofolate [RHEA:11824]
Step 2 of 2: 2-dehydropantoate 2-reductase (EC 1.1.1.169). Genes: H4O21_23220 (A0A839IY61)
  (R)-pantoate + NADP(+) = 2-dehydropantoate + NADPH + H(+) [RHEA:16233]

Sub-pathway: beta-alanine from L-aspartate
Step 1 of 1: aspartate 1-decarboxylase (EC 4.1.1.11). Genes: panD (H4O21_15885, A0A839IUI9)
  L-aspartate + H(+) = beta-alanine + CO2 [RHEA:19497]

Sub-pathway: (R)-pantothenate from (R)-pantoate and beta-alanine
Step 1 of 1: pantoate--beta-alanine ligase (AMP-forming) (EC 6.3.2.1). Genes: panC (H4O21_15880, A0A839IVE4)
  (R)-pantoate + beta-alanine + ATP = (R)-pantothenate + AMP + diphosphate + H(+) [RHEA:10912]
